Lipid IV(A) biosynthesis in Psychroflexus aurantiacus

Class: Glycolipid biosynthesis. Proteins placed by automatic annotation (unreviewed entries).

Sub-pathway: lipid IV(A) from (3R)-3-hydroxytetradecanoyl-[acyl-carrier-protein] and UDP-N-acetyl-alpha-D-glucosamine
Step 2 of 6: UDP-3-O-acyl-N-acetylglucosamine deacetylase (EC 3.5.1.108); 3-hydroxyacyl-[acyl-carrier-protein] dehydratase (EC 4.2.1.59). Genes: fabZ (G3567_08870, A0A6B3R0W4)
  a UDP-3-O-[(3R)-3-hydroxyacyl]-N-acetyl-alpha-D-glucosamine + H2O = a UDP-3-O-[(3R)-3-hydroxyacyl]-alpha-D-glucosamine + acetate [RHEA:67816]
  a (3R)-hydroxyacyl-[ACP] = a (2E)-enoyl-[ACP] + H2O [RHEA:13097]
Step 6 of 6: tetraacyldisaccharide 4'-kinase (EC 2.7.1.130). Genes: lpxK (G3567_08125, A0A6B3R3I7)
  a lipid A disaccharide + ATP = a lipid IVA + ADP + H(+) [RHEA:67840]
